Glycolysis in Aurantiacibacter aquimixticola

Class: Carbohydrate degradation. Proteins placed by automatic annotation (unreviewed entries).

Sub-pathway: D-glyceraldehyde 3-phosphate and glycerone phosphate from D-glucose
Step 2 of 4: glucose-6-phosphate isomerase (EC 5.3.1.9). Genes: pgi (D6201_04185, A0A419RSB2)
  alpha-D-glucose 6-phosphate = beta-D-fructose 6-phosphate [RHEA:11816]
Step 3 of 4: diphosphate--fructose-6-phosphate 1-phosphotransferase (EC 2.7.1.90). Genes: pfp (D6201_12070, A0A419RW30)
  beta-D-fructose 6-phosphate + diphosphate = beta-D-fructose 1,6-bisphosphate + phosphate + H(+) [RHEA:13613]

Sub-pathway: D-glyceraldehyde 3-phosphate from glycerone phosphate
Step 1 of 1: triose-phosphate isomerase (EC 5.3.1.1). Genes: tpiA (D6201_03470, A0A419RS01)
  D-glyceraldehyde 3-phosphate = dihydroxyacetone phosphate [RHEA:18585]

Sub-pathway: pyruvate from D-glyceraldehyde 3-phosphate
Step 2 of 5: phosphoglycerate kinase (EC 2.7.2.3). Genes: pgk (D6201_04445, A0A419RSF1)
  (2R)-3-phosphoglycerate + ATP = (2R)-3-phospho-glyceroyl phosphate + ADP [RHEA:14801]
Step 3 of 5: phosphoglycerate mutase (2,3-diphosphoglycerate-dependent) (EC 5.4.2.11); phosphoglycerate mutase (2,3-diphosphoglycerate-independent) (EC 5.4.2.12). Genes: gpmA (D6201_09945, A0A419RV21)
  (2R)-2-phosphoglycerate = (2R)-3-phosphoglycerate [RHEA:15901]
Step 4 of 5: phosphopyruvate hydratase (EC 4.2.1.11). Genes: eno (D6201_02775, A0A419RRL8)
  (2R)-2-phosphoglycerate = phosphoenolpyruvate + H2O [RHEA:10164]
Step 5 of 5: pyruvate kinase (EC 2.7.1.40). Genes: pyk (D6201_08210, A0A419RU89)
  pyruvate + ATP = phosphoenolpyruvate + ADP + H(+) [RHEA:18157]

Not placed at a step:
Other members. Genes: D6201_04425 (A0A419RSC7)
